Protein biosynthesis > ribosome biogenesis > large ribosomal subunit (LSU) > LSU proteome > component RPL9
Asparagus officinalis, MapMan bin assignment (PLAZA 5.0)

Identifier: 17.1.2.1.8
Parent bin: Protein biosynthesis > ribosome biogenesis > large ribosomal subunit (LSU) > LSU proteome

Genes assigned to this bin (3):
- evm.TU.AsparagusV1_01.1365.V1.1
- evm.TU.AsparagusV1_08.183.V1.1
- evm.TU.AsparagusV1_10.144.V1.1
